MapMan bin: Multi-process regulation > SnRK1-kinase regulatory system > SnRK1 protein kinase complex > regulatory subunit gamma
Species: Glycine max
Database: MapMan bin assignment (MapMan store resource 533)
Identifier: 27.3.1.3
Parent bin: Multi-process regulation > SnRK1-kinase regulatory system > SnRK1 protein kinase complex

Genes assigned to this bin (7):
LOC100776754, LOC100779500, LOC100780629, LOC100800376, LOC100812388, LOC100818156, LOC100819351
